One subsystem of AGORA2 Arcanobacterium haemolyticum DSM 20595, a genome-scale metabolic model of Arcanobacterium haemolyticum DSM 20595, version 2.01: 4 reactions and 2 genes.

1. Dimethylallyltranstransferase, EC 2.5.1.1
   Dimethylallyl diphosphate + Isopentenyl diphosphate -> Geranyl diphosphate + Diphosphate  (cytosol)
   Genes: g.2746.peg.694 and g.2746.peg.694 and g.2746.peg.694 and unknown gene
   Rhea 22411; KEGG R01658; MetaNetX MNXR97512

2. Geranyltranstransferase, EC 2.5.1.10
   Geranyl diphosphate + Isopentenyl diphosphate -> Farnesyl diphosphate + Diphosphate  (cytosol)
   Genes: (unknown gene and g.2746.peg.694 and g.2746.peg.694 and g.2746.peg.694) or g.2746.peg.694
   Rhea 19364; KEGG R02003; MetaNetX MNXR99634

3. Farnesyltranstransferase, EC 2.5.1.29
   Farnesyl diphosphate + Isopentenyl diphosphate -> 2-trans,6-trans,10-trans-geranylgeranyl diphosphate(3-) + Diphosphate  (cytosol)
   Genes: g.2746.peg.694
   MetaNetX MNXR55435

4. Farnesyltranstransferase (Trans, Trans, Cis-Geranylgeranyl Diphosphate-Generating), EC 2.5.1.-
   Farnesyl diphosphate + Isopentenyl diphosphate -> Diphosphate + trans,trans,cis-Geranylgeranyl diphosphate  (cytosol)
   Genes: g.2746.peg.1378
   MetaNetX MNXR99666

Subsystem: Cholesterol metabolism